Organism: Bacillus mesophilum. Proteins placed by automatic annotation (unreviewed entries).

Sub-pathway: acetyl-CoA from acetate
Step 1 of 2: acetate kinase (EC 2.7.2.1). Genes: ackA (F7732_09135, A0A7V7UWH9)
  acetate + ATP = acetyl phosphate + ADP [RHEA:11352]

Pathway: acetyl-CoA biosynthesis (metabolic intermediate biosynthesis) in Bacillus mesophilum.
